CTP biosynthesis via de novo pathway in Methanobacterium formicicum

Class: Pyrimidine metabolism. Proteins placed by automatic annotation (unreviewed entries).

Sub-pathway: UDP from UMP (UMPK route)
Step 1 of 1: UMP kinase (EC 2.7.4.22). Genes: pyrH (MB9_0465, A0A089ZVM6)
  UMP + ATP = UDP + ADP [RHEA:24400]

Sub-pathway: CTP from UDP
Step 2 of 2: CTP synthase (glutamine hydrolyzing) (EC 6.3.4.2). Genes: pyrG (MB9_0931, A0A089ZVC5)
  UTP + L-glutamine + ATP + H2O = CTP + L-glutamate + ADP + phosphate + 2 H(+) [RHEA:26426]
  L-glutamine + H2O = L-glutamate + NH4(+) [RHEA:15889]
  UTP + NH4(+) + ATP = CTP + ADP + phosphate + 2 H(+) [RHEA:16597]
